D-ribose degradation in Haplochromis burtoni

Class: Carbohydrate metabolism. Proteins placed by automatic annotation (unreviewed entries).

Sub-pathway: D-ribose 5-phosphate from beta-D-ribopyranose
Step 2 of 2: ribokinase (EC 2.7.1.15). Genes: RBKS (A0A3Q2WQ82)
  D-ribose + ATP = D-ribose 5-phosphate + ADP + H(+) [RHEA:13697]
